Klk4
Organism: Rattus norvegicus (translated from human by orthology)
Identifier: Q6IE12

Regulation collected from pathway and interaction resources:
- A0A0G2JSI8 activates Klk4 [SPIKE; PMID 15059887]
- A0A0G2JSI8 induces transcription of Klk4 [DoRothEA-reviews, ExTRI, TFactS, TRRUST, DoRothEA confidence A; PMID 10077646, 12539223, 19147544, 22155408]
- A6HI86 induces transcription of Klk4 [NTNU.Curated; PMID 22243224]
- Pgr induces transcription of Klk4 [ExTRI, NTNU.Curated, SIGNOR, TRRUST, DoRothEA confidence D; PMID 19147544]
- Runx2 induces transcription of Klk4 [ExTRI, NTNU.Curated; PMID 22243224]